Organism: Marinobacterium mangrovicola. Proteins placed by automatic annotation (unreviewed entries).

Other members. Genes: lspA (CLV83_2889, A0A4R1GCG4)

Pathway: lipoprotein biosynthesis (signal peptide cleavage) (protein modification) in Marinobacterium mangrovicola.
